# Phenylalanine metabolism - Terrisporobacter vanillatitrophus
KEGG pathway tvt00360
Organism: Terrisporobacter vanillatitrophus (Prokaryotes > Bacteria > Clostridia > Terrisporobacter)
Genes are placed on KEGG's reference pathway by orthology. The organism may not use every step.
Only part of this genome's gene assignments is listed here.
Class: Metabolism > Amino acid metabolism

Reactions:
- Phenylacetyl-CoA => Phenylacetic acid. Phenylacetyl-CoA + H2O <=> Phenylacetic acid + CoA (R09840, EC 3.1.2.-). Catalysed by acyl-CoA thioesterase: TVTCOM_32990.
- Phenylpyruvate <=> L-Phenylalanine. L-Phenylalanine + 2-Oxoglutarate <=> Phenylpyruvate + L-Glutamate (R00694, EC 2.6.1.1, 2.6.1.9). Catalysed by histidinol-phosphate aminotransferase: hisC_1 (TVTCOM_19010); aspartate aminotransferase: dapX_1 (TVTCOM_22970).
- L-Phenylalanine => 2-Phenylacetamide. L-Phenylalanine + Oxygen <=> 2-Phenylacetamide + CO2 (R00698, EC 1.11.1.21). Catalysed by catalase-peroxidase: katG (TVTCOM_17860).
